Tryptophan metabolism in Collimonas fungivorans (strain Ter331)
Subsystem of Path2Models BMID000000142025, a genome-scale metabolic model of Collimonas fungivorans (strain Ter331). It holds 24 reactions and 31 genes.
The model assigns no subsystems; reactions are grouped by the KEGG pathway of their KEGG reaction, so a group may be only a fragment of its pathway. Arrows are two-way because the pipeline did not curate directions.

1. (S)-3-Hydroxybutanoyl-CoA hydro-lyase (MNXR1863_i), EC 4.2.1.-, 4.2.1.116, 4.2.1.17, 4.2.1.55
   H2O + crotonoyl-CoA(4-) <=> (S)-3-hydroxybutanoyl-CoA(4-)  (intracellular)
   Genes: CFU_0708 or CFU_1211 or CFU_2001 or MetaCyc_GJNH_2013_MONOMER

2. (S)-3-Hydroxybutanoyl-CoA:NAD+ oxidoreductase (MNXR2899_i), EC 1.1.1.157, 1.1.1.211, 1.1.1.35
   H(+) + NADH(2-) + acetoacetyl-CoA(4-) <=> (S)-3-hydroxybutanoyl-CoA(4-) + NAD(+)  (intracellular)
   Genes: CFU_0534 or CFU_1211

3. 2-oxoadipate dehydrogenase complex (MNXR103_i), EC 1.2.1.52, 1.2.4.2, 1.8.1.4, 2.3.1.61
   CoA + 2-oxoadipate(2-) + NAD(+) <=> NADH(2-) + CO(2) + glutaryl-CoA(5-)  (intracellular)
   Genes: CFU_1752

4. Glutaryl-CoA:(acceptor) 2,3-oxidoreductase (decarboxylating) (MNXR58248_i), EC 1.3.8.6, 1.3.99.7
   CO(2) + crotonoyl-CoA(4-) + a reduced electron-transfer flavoprotein <=> Electron-transferring flavoprotein + glutaryl-CoA(5-)  (intracellular)
   Genes: CFU_2597

5. 2-Amino-3-carboxymuconate semialdehyde carboxy-lyase (MNXR55825_i), EC 4.1.1.45
   2 H(+) + cis,cis-2-amino-3-(3-oxoprop-1-enyl)but-2-enedioate <=> CO(2) + 2-aminomuconic 6-semialdehyde  (intracellular)
   Genes: MetaCyc_GJNH_3013_MONOMER

6. L-tryptophan:oxygen 2-oxidoreductase (decarboxylating) (MNXR7538_i), EC 1.13.12.3
   dioxygen + L-tryptophan zwitterion <=> CO(2) + H2O + indole-3-acetamide  (intracellular)

7. Indole-3-acetamide amidohydrolase (MNXR55042_i), EC 3.5.1.4
   H2O + indole-3-acetamide <=> NH4(+) + indole-3-acetate  (intracellular)
   Genes: CFU_2925 or MetaCyc_GJNH_2946_MONOMER

8. Indole-3-acetaldehyde:NAD+ oxidoreductase (MNXR654_i), EC 1.2.1.3
   H2O + indole-3-acetaldehyde + NAD(+) <=> 2 H(+) + NADH(2-) + indole-3-acetate  (intracellular)
   Genes: CFU_1655 or CFU_2195 or CFU_2272 or CFU_3809 or MetaCyc_GJNH_324_MONOMER or MetaCyc_GJNH_1665_MONOMER or MetaCyc_GJNH_2205_MONOMER or MetaCyc_GJNH_2281_MONOMER

9. 3-Indoleacetonitrile aminohydrolase (MNXR3912_i), EC 3.5.5.1
   H(+) + indole-3-acetonitrile + 2 H2O <=> H(+) + NH4(+) + indole-3-acetate  (intracellular)
   Genes: CFU_3251 or MetaCyc_GJNH_3273_MONOMER

10. 5-Hydroxyindoleacetaldehyde:NAD+ oxidoreductase (MNXR275_i), EC 1.2.1.3
   2 H(+) + NADH(2-) + (5-hydroxyindol-3-yl)acetate <=> (5-hydroxyindol-3-yl)acetaldehyde + H2O + NAD(+)  (intracellular)
   Genes: CFU_1655 or CFU_2195 or CFU_2272 or CFU_3809 or MetaCyc_GJNH_324_MONOMER or MetaCyc_GJNH_1665_MONOMER or MetaCyc_GJNH_2205_MONOMER or MetaCyc_GJNH_2281_MONOMER

11. 5-hydroxyindoleacetaldehyde:oxygen oxidoreductase (MNXR274_i), EC 1.2.3.1
   H(+) + (5-hydroxyindol-3-yl)acetate + hydrogen peroxide <=> (5-hydroxyindol-3-yl)acetaldehyde + H2O + dioxygen  (intracellular)
   Genes: CFU_1655 or CFU_2195 or CFU_2272 or CFU_3809

12. R02670 (MNXR46091_i), EC 1.11.1.21, 1.11.1.6
   2 H(+) + 2 hydrogen peroxide + 2 superoxide + Cinnavalininate <=> 2 3-hydroxyanthranilate + 4 dioxygen  (intracellular)
   Genes: CFU_1456 or CFU_2793

13. 3-Hydroxy-L-kynurenine hydrolase (MNXR2978_i), EC 3.7.1.3
   H2O + 3-hydroxy-L-kynurenine zwitterion <=> H(+) + L-alanine zwitterion + 3-hydroxyanthranilate  (intracellular)
   Genes: CFU_3322 or MetaCyc_GJNH_3345_MONOMER

14. 3-Hydroxyanthranilate:oxygen 3,4-oxidoreductase (decyclizing) (MNXR153_i), EC 1.13.11.6
   H(+) + cis,cis-2-amino-3-(3-oxoprop-1-enyl)but-2-enedioate <=> 3-hydroxyanthranilate + dioxygen  (intracellular)
   Genes: MetaCyc_GJNH_3269_MONOMER

15. L-tryptophan:oxygen 2,3-oxidoreductase (decyclizing) (MNXR5138_i), EC 1.13.11.11, 1.13.11.52
   dioxygen + L-tryptophan zwitterion <=> N-formyl-L-kynurenine zwitterion  (intracellular)
   Genes: CFU_3323

16. N-Formyl-L-kynurenine amidohydrolase (MNXR2258_i), EC 3.5.1.9
   H(+) + L-kynurenine zwitterion + formate <=> N-formyl-L-kynurenine zwitterion + H2O  (intracellular)
   Genes: CFU_3321

17. Formylkynurenine hydrolase (MNXR3226_i), EC 3.7.1.3
   H(+) + N-formylanthranilate + L-alanine zwitterion <=> N-formyl-L-kynurenine zwitterion + H2O  (intracellular)
   Genes: CFU_3322

18. L-Kynurenine,NADPH:oxygen oxidoreductase (3-hydroxylating) (MNXR3185_i), EC 1.14.13.9
   H2O + NADP(+) + 3-hydroxy-L-kynurenine zwitterion <=> H(+) + L-kynurenine zwitterion + dioxygen + NADPH  (intracellular)

19. L-Kynurenine hydrolase (MNXR3184_i), EC 3.7.1.3
   H2O + L-kynurenine zwitterion <=> H(+) + anthranilate + L-alanine zwitterion  (intracellular)
   Genes: CFU_3322 or MetaCyc_GJNH_3345_MONOMER

20. N-Formylanthranilate amidohydrolase (MNXR9861_i), EC 3.5.1.9
   H2O + N-formylanthranilate <=> H(+) + anthranilate + formate  (intracellular)
   Genes: CFU_3321

21. Aryl-formylamine amidohydrolase (MNXR9863_i), EC 3.5.1.9
   H2O + 5-hydroxy-N-formylkynurenine <=> H(+) + 5-hydroxy-L-kynurenine + formate  (intracellular)
   Genes: CFU_3321

22. Indole-3-acetamide hydro-lyase (MNXR15529_i), EC 4.2.1.84
   indole-3-acetamide <=> indole-3-acetonitrile + H2O  (intracellular)
   Genes: MetaCyc_GJNH_3273_MONOMER

23. Acetyl-CoA:acetyl-CoA C-acetyltransferase (MNXR341_i), EC 2.3.1.16, 2.3.1.9
   CoA + acetoacetyl-CoA(4-) <=> 2 acetyl-CoA(4-)  (intracellular)
   Genes: CFU_0489 or CFU_1212 or CFU_3460 or CFU_4265

24. R04293 (MNXR4558_i)
   H2O + quinolinate(2-) <=> cis,cis-2-amino-3-(3-oxoprop-1-enyl)but-2-enedioate  (intracellular)

Genes: CFU_0534, CFU_1211, CFU_0708, CFU_2001, MetaCyc_GJNH_2013_MONOMER, CFU_0489, CFU_1212, CFU_3460, CFU_4265, CFU_2597, CFU_1456, CFU_2793, CFU_3321, CFU_1752, CFU_3322, MetaCyc_GJNH_3345_MONOMER, CFU_3323, CFU_1655, CFU_2195, CFU_2272, CFU_3809, MetaCyc_GJNH_324_MONOMER, MetaCyc_GJNH_1665_MONOMER, MetaCyc_GJNH_2205_MONOMER, MetaCyc_GJNH_2281_MONOMER, CFU_2925, MetaCyc_GJNH_2946_MONOMER, CFU_3251, MetaCyc_GJNH_3273_MONOMER, MetaCyc_GJNH_3013_MONOMER, MetaCyc_GJNH_3269_MONOMER